Cytoskeleton organisation > actin and tubulin folding > Prefoldin co-chaperone complex > component PFD3
Aegilops tauschii, MapMan bin assignment (PLAZA 5.0)

Identifier: 20.3.2.3
Parent bin: Cytoskeleton organisation > actin and tubulin folding > Prefoldin co-chaperone complex

Genes assigned to this bin (1):
- AET5Gv20239100
